16bestgem Desmarestia herbacea MALE: UMP biosynthesis III
Organism: Desmarestia herbacea
5 reactions and 8 genes.

reaction | equation | compartment | EC | gene rule | PMID
Carbon-dioxide:L-glutamine amido-ligase (ADP-forming, | 2 ATP + L-glutamine + hydrogencarbonate + H2O -> L-glutamate + carbamoyl phosphate + 2 ADP + phosphate + 2 H+ | cytosol | - | (D_herbacea_M_contig126_1770_1) or (D_herbacea_M_contig51_12080_1) or (D_herbacea_M_contig38_9734_1) or (D_herbacea_M_contig125_1744_1) or (D_herbacea_M_contig16_3308_1) or (D_herbacea_M_contig1_50_1) | -
Carbamoyl-phosphate:L-aspartate carbamoyltransferase | L-aspartate + carbamoyl phosphate <-> H+ + N-carbamoyl-L-aspartate + phosphate | cytosol | - | (D_herbacea_M_contig38_9734_1) or (D_herbacea_M_contig125_1744_1) or (D_herbacea_M_contig1_50_1) | -
(S)-Dihydroorotate amidohydrolase | (S)-dihydroorotate + H2O <-> H+ + N-carbamoyl-L-aspartate | cytosol | - | (D_herbacea_M_contig4_10087_1) or (D_herbacea_M_contig38_9734_1) or (D_herbacea_M_contig125_1744_1) or (D_herbacea_M_contig1_50_1) | -
Orotidine-5'-phosphate:pyrophosphate phosphoribosyltransferase | orotidine 5'-phosphate + diphosphate <-> 5-phospho-α-D-ribose 1-diphosphate + orotate | cytosol | - | D_herbacea_M_contig92_15851_1 | -
Orotidine-5'-phosphate carboxy-lyase | H+ + orotidine 5'-phosphate -> CO2 + UMP | cytosol | - | D_herbacea_M_contig92_15851_1 | -

Genes: D_herbacea_M_contig38_9734_1, D_herbacea_M_contig125_1744_1, D_herbacea_M_contig1_50_1, D_herbacea_M_contig126_1770_1, D_herbacea_M_contig51_12080_1, D_herbacea_M_contig16_3308_1, D_herbacea_M_contig4_10087_1, D_herbacea_M_contig92_15851_1